AMP biosynthesis via de novo pathway in Marmota marmota marmota

Class: Purine metabolism. Proteins placed by automatic annotation (unreviewed entries).

Sub-pathway: AMP from IMP
Step 1 of 2: adenylosuccinate synthase (EC 6.3.4.4). Genes: ADSS2 (A0A8C6AB08), ADSS1 (A0A8C6EPC2)
  IMP + L-aspartate + GTP = N(6)-(1,2-dicarboxyethyl)-AMP + GDP + phosphate + 2 H(+) [RHEA:15753]
Step 2 of 2: adenylosuccinate lyase (EC 4.3.2.2). Genes: Adsl (A0A8C6EPE6)
  N(6)-(1,2-dicarboxyethyl)-AMP = fumarate + AMP [RHEA:16853]
  (2S)-2-[5-amino-1-(5-phospho-beta-D-ribosyl)imidazole-4-carboxamido]succinate = 5-amino-1-(5-phospho-beta-D-ribosyl)imidazole-4-carboxamide + fumarate [RHEA:23920]
Step 2 of 2: adenylosuccinate lyase (EC 4.3.2.2). Genes: Adsl (A0A8C5YTM9)
  (2S)-2-[5-amino-1-(5-phospho-beta-D-ribosyl)imidazole-4-carboxamido]succinate = 5-amino-1-(5-phospho-beta-D-ribosyl)imidazole-4-carboxamide + fumarate [RHEA:23920]
  N(6)-(1,2-dicarboxyethyl)-AMP = fumarate + AMP [RHEA:16853]
